Brassinosteroid biosynthesis in Oryza punctata

Class: Plant hormone biosynthesis. Proteins placed by automatic annotation (unreviewed entries).

Member: 3-oxo-5alpha-steroid 4-dehydrogenase (NADP(+)) (EC 1.3.1.22). Genes: OPUNC01G36400 (A0A0E0JR47), OPUNC11G04960 (A0A0E0MD83)
  a 3-oxo-5alpha-steroid + NADP(+) = a 3-oxo-Delta(4)-steroid + NADPH + H(+) [RHEA:54384]
